A KEGG organism pathway
Organism: Mycobacterium malmoense (Prokaryotes > Bacteria > Actinomycetota > Mycobacterium)
Derived from the reference map by orthology, which does not show that the pathway is active here.

[Reactions]
* UDP-glucose <=> UDP-glucuronate. UDP-glucose + H2O + 2 NAD+ <=> UDP-glucuronate + 2 NADH + 2 H+ (R00286, EC 1.1.1.22). Catalysed by UDPglucose 6-dehydrogenase: K3U93_19580, K3U93_02645.
* Xylitol <=> D-Xylulose. Xylitol + NAD+ <=> D-Xylulose + NADH + H+ (R01896, EC 1.1.1.14). Catalysed by L-iditol 2-dehydrogenase: K3U93_01620.
* D-Xylulose <=> D-Xylulose 5-phosphate. ATP + D-Xylulose <=> ADP + D-Xylulose 5-phosphate (R01639, EC 2.7.1.17). Catalysed by xylulokinase: K3U93_04535.
* D-Glucose 1-phosphate => UDP-glucose. UTP + D-Glucose 1-phosphate <=> Diphosphate + UDP-glucose (R00289, EC 2.7.7.9). Catalysed by UTP--glucose-1-phosphate uridylyltransferase: K3U93_19730.
* D-Ribulose 5-phosphate <=> D-Xylulose 5-phosphate (R01529, EC 5.1.3.1). Catalysed by ribulose-phosphate 3-epimerase: rpe (K3U93_10045).
* D-Ribulose 1-phosphate <=> Glycerone phosphate + Glycolaldehyde (R12696, EC 4.1.2.17). Catalysed by L-fuculose-phosphate aldolase: K3U93_04525, K3U93_09670.

Name of this pathway: Pentose and glucuronate interconversions - Mycobacterium malmoense
KEGG pathway mmam00040
Class: Metabolism > Carbohydrate metabolism
